Organism: Desulfomicrobium baculatum DSM 4028. Proteins placed by automatic annotation (unreviewed entries).

Sub-pathway: (R)-pantoate from 3-methyl-2-oxobutanoate
Step 1 of 2: 3-methyl-2-oxobutanoate hydroxymethyltransferase (EC 2.1.2.11). Genes: panB (Dbac_1681, C7LVL7)
  (6R)-5,10-methylene-5,6,7,8-tetrahydrofolate + 3-methyl-2-oxobutanoate + H2O = 2-dehydropantoate + (6S)-5,6,7,8-tetrahydrofolate [RHEA:11824]
Step 2 of 2: 2-dehydropantoate 2-reductase (EC 1.1.1.169). Genes: Dbac_1891 (C7LXB1)
  (R)-pantoate + NADP(+) = 2-dehydropantoate + NADPH + H(+) [RHEA:16233]

Sub-pathway: beta-alanine from L-aspartate
Step 1 of 1: aspartate 1-decarboxylase (EC 4.1.1.11). Genes: panD (Dbac_1682, C7LVL8)
  L-aspartate + H(+) = beta-alanine + CO2 [RHEA:19497]

Sub-pathway: (R)-pantothenate from (R)-pantoate and beta-alanine
Step 1 of 1: pantoate--beta-alanine ligase (AMP-forming) (EC 6.3.2.1). Genes: panC (Dbac_1683, C7LVL9)
  (R)-pantoate + beta-alanine + ATP = (R)-pantothenate + AMP + diphosphate + H(+) [RHEA:10912]

Pathway: (R)-pantothenate biosynthesis (cofactor biosynthesis) in Desulfomicrobium baculatum DSM 4028.
